Organism: Rhodanobacter fulvus Jip2. Proteins placed by automatic annotation (unreviewed entries).

Sub-pathway: L-glutamate 5-semialdehyde from L-glutamate
Step 1 of 2: glutamate 5-kinase (EC 2.7.2.11). Genes: proB (UU9_11410, I4VNQ7), proB (UU9_11415, I4VNQ8)
  L-glutamate + ATP = L-glutamyl 5-phosphate + ADP [RHEA:14877]
Step 2 of 2: glutamate-5-semialdehyde dehydrogenase (EC 1.2.1.41). Genes: proA (UU9_11420, I4VNQ9)
  L-glutamate 5-semialdehyde + phosphate + NADP(+) = L-glutamyl 5-phosphate + NADPH + H(+) [RHEA:19541]

Sub-pathway: L-proline from L-glutamate 5-semialdehyde
Step 1 of 1: pyrroline-5-carboxylate reductase (EC 1.5.1.2). Genes: proC (UU9_01834, I4VZK3)
  L-proline + NAD(+) = (S)-1-pyrroline-5-carboxylate + NADH + 2 H(+) [RHEA:14105]
  L-proline + NADP(+) = (S)-1-pyrroline-5-carboxylate + NADPH + 2 H(+) [RHEA:14109]

Pathway: L-proline biosynthesis (amino-acid biosynthesis) in Rhodanobacter fulvus Jip2.
